A KEGG organism pathway
Organism: Aurantiacibacter atlanticus (Prokaryotes > Bacteria > Alphaproteobacteria > Aurantiacibacter)
Genes are placed on KEGG's reference pathway by orthology. The organism may not use every step.

Reactions:
D-Arginine => 5-Guanidino-2-oxopentanoate. D-Arginine + Acceptor + H2O <=> 5-Guanidino-2-oxopentanoate + Ammonia + Reduced acceptor (R11018, EC 1.4.99.6). Catalysed by D-arginine dehydrogenase: CP97_12340.
L-Alanine <=> D-Alanine (R00401, EC 5.1.1.1). Catalysed by alanine racemase: CP97_10030.
D-Alanine => D-Alanyl-D-alanine. ATP + 2 D-Alanine <=> ADP + Orthophosphate + D-Alanyl-D-alanine (R01150, EC 6.3.2.4). Catalysed by D-alanine-D-alanine ligase: CP97_09420, CP97_12085.
L-Aspartate <=> D-Aspartate (R00491, EC 5.1.1.13). Catalysed by aspartate racemase: CP97_10955.
D-Glutamine => D-Glutamate. D-Glutamine + H2O <=> D-Glutamate + Ammonia (R01579, EC 3.5.1.2). Catalysed by phosphoribosylformylglycinamidine synthase subunit PurQ / glutaminase: CP97_11355.
D-Glutamate => UDP-N-acetylmuramoyl-L-alanyl-D-glutamate. ATP + UDP-N-acetylmuramoyl-L-alanine + D-Glutamate <=> ADP + Orthophosphate + UDP-N-acetylmuramoyl-L-alanyl-D-glutamate (R02783, EC 6.3.2.9). Catalysed by UDP-N-acetylmuramoylalanine--D-glutamate ligase: CP97_12110.
L-Glutamate <=> D-Glutamate (R00260, EC 5.1.1.3). Catalysed by glutamate racemase: CP97_08955.
LL-2,6-Diaminoheptanedioate <=> meso-2,6-Diaminoheptanedioate (R02735, EC 5.1.1.7). Catalysed by diaminopimelate epimerase: CP97_08745.
meso-2,6-Diaminoheptanedioate => L-Lysine. meso-2,6-Diaminoheptanedioate <=> L-Lysine + CO2 (R00451, EC 4.1.1.20). Catalysed by diaminopimelate decarboxylase: CP97_06530, CP97_09350.

Name of this pathway: D-Amino acid metabolism - Aurantiacibacter atlanticus
KEGG pathway ery00470
Class: Metabolism > Metabolism of other amino acids
